Urea degradation in Neorhizobium lilium

Class: Nitrogen metabolism. Proteins placed by automatic annotation (unreviewed entries).

Sub-pathway: CO(2) and NH(3) from urea (urease route)
Step 1 of 1: urease (EC 3.5.1.5). Genes: ureB (EPK99_09910, A0A3S3RV14), ureA (EPK99_09920, A0A3S3VKQ0), ureC (EPK99_09900, A0A3S3VPD1)
  urea + 2 H2O + H(+) = hydrogencarbonate + 2 NH4(+) [RHEA:20557]
